Glycerophospholipid metabolism in Streptococcus constellatus subsp. pharyngis SK1060 = CCUG 46377

Class: Membrane lipid metabolism. Proteins placed by automatic annotation (unreviewed entries).

Member: glycerol-3-phosphate dehydrogenase [NAD(P)(+)] (EC 1.1.1.94); glycerol-3-phosphate dehydrogenase (NAD(+)) (EC 1.1.1.8). Genes: gpsA (ANG5_1471, F9P831)
  sn-glycerol 3-phosphate + NAD(+) = dihydroxyacetone phosphate + NADH + H(+) [RHEA:11092]
  sn-glycerol 3-phosphate + NADP(+) = dihydroxyacetone phosphate + NADPH + H(+) [RHEA:11096]
